Organism: Natrarchaeobaculum sulfurireducens. Proteins placed by automatic annotation (unreviewed entries).

Sub-pathway: (R)-mevalonate from acetyl-CoA
Step 3 of 3: hydroxymethylglutaryl-CoA reductase (NADPH) (EC 1.1.1.34). Genes: AArcMg_3165 (A0A346PUF5)
  (R)-mevalonate + 2 NADP(+) + CoA = (3S)-3-hydroxy-3-methylglutaryl-CoA + 2 NADPH + 2 H(+) [RHEA:15989]

Pathway: (R)-mevalonate biosynthesis (metabolic intermediate biosynthesis) in Natrarchaeobaculum sulfurireducens.
